Creatine biosynthesis in Cochlearius cochlearius

Class: Amine and polyamine biosynthesis. Proteins placed by automatic annotation (unreviewed entries).

Sub-pathway: creatine from L-arginine and glycine
Step 1 of 2: glycine amidinotransferase (EC 2.1.4.1). Genes: Gatm (COCCOC_R13329, A0A7K8P1Q3)
  L-arginine + glycine = guanidinoacetate + L-ornithine [RHEA:13201]
